Translation factors in Raoultibacter timonensis CE91-St30

Genome GCF_022845715.1 (Actinomycetota); 11 of 21 orthologous groups present.

- TufA, Translation elongation factor EF-Tu, a GTPase (COG0050): MWL89_RS10490 (WP_102377746.1, 400 aa)
- Pth, Peptidyl-tRNA hydrolase (COG0193; EC 3.1.1.29): MWL89_RS03825 (WP_244411817.1, 188 aa)
- PrfA, Protein chain release factor RF1 (COG0216): MWL89_RS09345 (WP_102377934.1, 355 aa)
- Efp, Translation elongation factor P (EF-P)/translation initiation factor 5A (eIF-5A) (COG0231): MWL89_RS13390 (WP_102379856.1, 186 aa)
- Tsf, Translation elongation factor EF-Ts (COG0264): MWL89_RS05920 (WP_244412114.1, 288 aa)
- InfC, Translation initiation factor IF-3 (COG0290): MWL89_RS06340 (WP_180995063.1, 191 aa)
- InfA, Translation initiation factor IF-1 (COG0361): MWL89_RS03110 (WP_102375564.1, 72 aa)
- FusA, Translation elongation factor EF-G, a GTPase (COG0480): MWL89_RS04880 (WP_244412584.1, 689 aa), MWL89_RS11265 (WP_102377597.1, 705 aa)
- InfB, Translation initiation factor IF-2, a GTPase (COG0532): MWL89_RS09210 (WP_244385806.1, 934 aa)
- PrfB, Protein chain release factor PrfB (COG1186): MWL89_RS09980 (WP_102377834.1, 364 aa)
- eRF1, Peptide chain release factor 1 (eRF1) (COG1503): MWL89_RS08930 (WP_244385771.1, 387 aa)
Not found in this genome: SUI1 (COG0023), SUI2 (COG1093), GCD2 (COG1184), GCD7 (COG1601), TIF6 (COG1976), EFB1 (COG2092), SelB (COG3276), PrfC (COG4108), TEF1 (COG5256), GCD11 (COG5257)
